One subsystem of Gut microbiome atlas model msp_0880, a genome-scale metabolic model of unclassified Muribaculaceae (metagenomic species pangenome msp_0880): 5 reactions.
The model file names no subsystems; reactions are grouped by the subsystem or pathway that their identifiers have in BiGG, VMH, KEGG or MetaCyc, so a group may be only a fragment of its pathway.

- H2O + Estrone 3-sulfate => Sulfate + H+ + Estrone in the cytosol. Estrone 3-sulfate sulfohydrolase (EC 3.1.6.1), no gene assigned.
- NADH + H+ + Urocortisone => NAD + Cortolone in the cytosol. Cortolone:NAD+ oxidoreductase (EC 1.1.1.53), no gene assigned.
- NADH + H+ + Urocortisol => NAD + Cortol in the cytosol. Cortol:NAD+ oxidoreductase (EC 1.1.1.53), no gene assigned.
- NADH + H+ + 5beta-Pregnane-3alpha,21-diol-11,20-dione => NAD + 3alpha,20alpha,21-Trihydroxy-5beta-pregnane-11-one in the cytosol. 3alpha,20alpha,21-Trihydroxy-5beta-pregnane-11-one:NAD+ (EC 1.1.1.53), no gene assigned.
- NADH + H+ + 3alpha-Hydroxy-5beta-pregnane-20-one => NAD + Diol in the cytosol. Pregnanediol:NAD+ oxidoreductase (EC 1.1.1.53), no gene assigned.

Subsystem: Steroid hormone biosynthesis